Biotin biosynthesis in Eutrema salsugineum

Organism: Eutrema salsugineum. PlantSEED functional roles with their genes and reactions; genes were assigned by protein similarity to curated Arabidopsis enzymes.

Dethiobiotin synthetase (EC 6.3.3.3)
  genes: Thhalv10012677m
  ATP + CO2 + 7-8-Diaminononanoate <=> ADP + Phosphate + 3 H+ + Dethiobiotin
Adrenodoxin, mitochondrial ferredoxin
  genes: Thhalv10026290m, Thhalv10029400m, Thhalv10029287m
  2 S-Adenosyl-L-methionine + L-Cysteine + Dethiobiotin => L-Alanine + 2 L-Methionine + BIOT + 2 5'-Deoxyadenosine
Biotin synthase (EC 2.8.1.6)
  genes: Thhalv10001495m
  2 S-Adenosyl-L-methionine + L-Cysteine + Dethiobiotin => L-Alanine + 2 L-Methionine + BIOT + 2 5'-Deoxyadenosine
Cysteine desulfurase (EC 2.8.1.7), IscS subfamily
  genes: Thhalv10004176m
  2 S-Adenosyl-L-methionine + L-Cysteine + Dethiobiotin => L-Alanine + 2 L-Methionine + BIOT + 2 5'-Deoxyadenosine
8-amino-7-oxononanoate synthase (EC 2.3.1.47)
  genes: Thhalv10013434m
  L-Alanine + H+ + Pimeloyl-CoA <=> CoA + CO2 + 8-Amino-7-oxononanoate
Adenosylmethionine-8-amino-7-oxononanoate aminotransferase (EC 2.6.1.62)
  genes: Thhalv10012677m
  S-Adenosyl-L-methionine + 8-Amino-7-oxononanoate <=> 7-8-Diaminononanoate + S-Adenosyl-4-methylthio-2-oxobutanoate

Class: Cofactors

MetaCyc pathways covered: biotin biosynthesis from 8-amino-7-oxononanoate I